Organism: Ureaplasma diversum NCTC 246. Proteins placed by automatic annotation (unreviewed entries).

Member: tRNA uracil 4-sulfurtransferase (EC 2.8.1.4). Genes: thiI (UDIV_4280, A0A084EYF0)
  [ThiI sulfur-carrier protein]-S-sulfanyl-L-cysteine + a uridine in tRNA + 2 reduced [2Fe-2S]-[ferredoxin] + ATP + H(+) = [ThiI sulfur-carrier protein]-L-cysteine + a 4-thiouridine in tRNA + 2 oxidized [2Fe-2S]-[ferredoxin] + AMP + diphosphate [RHEA:24176]
  [ThiS sulfur-carrier protein]-C-terminal Gly-Gly-AMP + S-sulfanyl-L-cysteinyl-[cysteine desulfurase] + AH2 = [ThiS sulfur-carrier protein]-C-terminal-Gly-aminoethanethioate + L-cysteinyl-[cysteine desulfurase] + A + AMP + 2 H(+) [RHEA:43340]

Pathway: thiamine diphosphate biosynthesis (cofactor biosynthesis) in Ureaplasma diversum NCTC 246.
